glycine biosynthesis III

Organism: Calotropis gigantea
Source: CgiganteaCyc enzyme list, placed on PMN pathways by enzyme name (computationally predicted pathway/genome database)

Reactions in order:
1. glyoxylate + L-alanine <=> glycine + pyruvate (EC 2.6.1.44; ALANINE--GLYOXYLATE-AMINOTRANSFERASE-RXN)
   enzyme: serine--pyruvate aminotransferase, encoded by CAL_G003733, CAL_G016373, CAL_G015835, CAL_G015172, CAL_G011500

Genes (5): CAL_G003733, CAL_G016373, CAL_G015835, CAL_G015172, CAL_G011500

Identifier: GLYSYN-ALA-PWY
Pathway class: Glycine Biosynthesis
Evidence in the reference record: computational

Summary (from the reference record of this pathway):
General Background

Saccharomyces cerevisiae can biosynthesize glycine via three different pathways.

When the cells are grown with glucose as the carbon source, two alternative pathways operate. In one pathway L-threonine aldolase, encoded by GLY1, produces glycine from L-threonine (which is produced from the glycolytic intermediate oxaloacetate) (see glycine biosynthesis IV). In the other pathway glycine is formed from L-serine (a product of 3-phospho-D-glycerate, another glycolytic intermediate) via two serine hydroxymethyltransferases - a cytosolic enzyme (SHMT2) and a mitochondrial enzyme (SHMT1) (see glycine biosynthesis I). The two isoforms are reported to work in opposite directions, depending on the culture conditions [PMID 9398220].

When the cells are grown with a non-fermentable carbon source, such as ethanol and acetate, glycine is produced from glyoxylate, a product of the glyoxylate cycle, by the enzyme alanine--glyoxylate aminotransferase 1 (see glycine biosynthesis III).

About This Pathway

alanine--glyoxylate aminotransferase 1 is one of three different enzymes used for glycine synthesis in Saccharomyces cerevisiae. This enzyme is active only during growth on non-fermentable carbon sources, and enables Saccharomyces cerevisiae to grow on ethanol as sole carbon source, by alleviating the need for glycolytic intermediates as the precursors for glycine [PMID 14745783].

Alanine--glyoxylate transaminase is widely distributed, and has been documented in archaea, bacteria and eukaryota.
